One carbon pool by folate - Euzebya pacifica
KEGG pathway euz00670
Organism: Euzebya pacifica (Prokaryotes > Bacteria > Actinomycetota > Euzebya)
The steps and any description are KEGG's general ones. This genome's genes are matched to them by orthology.
Class: Metabolism > Metabolism of cofactors and vitamins

Methionine degradation (module M00035, complete in this genome)
(1) L-Methionine => S-Adenosyl-L-methionine. Orthophosphate + Diphosphate + S-Adenosyl-L-methionine <=> ATP + L-Methionine + H2O (R00177, EC 2.5.1.6). Catalysed by S-adenosylmethionine synthetase: DVS28_a1800.
(2) S-Adenosyl-L-methionine => S-Adenosyl-L-homocysteine. S-Adenosyl-L-methionine + DNA cytosine <=> S-Adenosyl-L-homocysteine + 5-Methylcytosine in DNA (R04858, EC 2.1.1.37). Catalysed by DNA (cytosine-5)-methyltransferase 1: DVS28_a1244, DVS28_a1245, DVS28_b0120, DVS28_b0171, DVS28_b0300, DVS28_b0440, DVS28_b0515, DVS28_b0543, DVS28_b0554.
(3) S-Adenosyl-L-homocysteine => L-Homocysteine. S-Adenosyl-L-homocysteine + H2O <=> Adenosine + L-Homocysteine (R00192, EC 3.13.2.1). Catalysed by adenosylhomocysteinase: DVS28_a0832.
(4) L-Serine + L-Homocysteine => L-Cystathionine. L-Serine + L-Homocysteine <=> L-Cystathionine + H2O (R01290, EC 4.2.1.22). Catalysed by cystathionine beta-synthase: DVS28_a1563.

C1-unit interconversion, prokaryotes (module M00140, partly present)
(1) Tetrahydrofolate <=> 5,10-Methylenetetrahydrofolate. 5,10-Methylenetetrahydrofolate + Glycine + H2O <=> Tetrahydrofolate + L-Serine (R00945, EC 2.1.2.1). Catalysed by glycine hydroxymethyltransferase: DVS28_a0624, DVS28_a3767.
(2) 5,10-Methylenetetrahydrofolate <=> 5,10-Methenyltetrahydrofolate. 5,10-Methylenetetrahydrofolate + NADP+ <=> 5,10-Methenyltetrahydrofolate + NADPH (R01220, EC 1.5.1.5). Catalysed by methylenetetrahydrofolate dehydrogenase (NADP+) / methenyltetrahydrofolate cyclohydrolase: DVS28_a0841.
(3) 5,10-Methenyltetrahydrofolate <=> 10-Formyltetrahydrofolate. 5,10-Methenyltetrahydrofolate + H2O <=> 10-Formyltetrahydrofolate + H+ (R01655, EC 3.5.4.9). Catalysed by methylenetetrahydrofolate dehydrogenase (NADP+) / methenyltetrahydrofolate cyclohydrolase: DVS28_a0841.
(4) 10-Formyltetrahydrofolate <=> Tetrahydrofolate. Reaction R00943. No gene is listed for this step.

Further reactions
- 5-Methyltetrahydrofolate <=> Tetrahydrofolate. 5-Methyltetrahydrofolate + L-Homocysteine <=> Tetrahydrofolate + L-Methionine (R00946, EC 2.1.1.13). Catalysed by 5-methyltetrahydrofolate--homocysteine methyltransferase: DVS28_a0695; methionine synthase / methylenetetrahydrofolate reductase (NADH): DVS28_a2589.
- Tetrahydrofolate <=> 5,10-Methylenetetrahydrofolate. [Protein]-S8-aminomethyldihydrolipoyllysine + Tetrahydrofolate <=> Dihydrolipoylprotein + 5,10-Methylenetetrahydrofolate + Ammonia (R04125, EC 2.1.2.10). Catalysed by glycine cleavage system T protein (aminomethyltransferase): DVS28_a2274.
- 5,10-Methylenetetrahydrofolate => 5-Methyltetrahydrofolate. 5-Methyltetrahydrofolate + NAD+ <=> 5,10-Methylenetetrahydrofolate + NADH + H+ (R07168, EC 1.5.1.54). Catalysed by methionine synthase / methylenetetrahydrofolate reductase (NADH): DVS28_a2589.
- 5,10-Methenyltetrahydrofolate => Folinic acid. Folinic acid <=> 5,10-Methenyltetrahydrofolate + H2O (R02300, EC 2.1.2.10). Catalysed by glycine cleavage system T protein (aminomethyltransferase): DVS28_a2274.
- Folinic acid => 5,10-Methenyltetrahydrofolate. ATP + Folinic acid + H+ <=> ADP + Orthophosphate + 5,10-Methenyltetrahydrofolate (R02301, EC 6.3.3.2). Catalysed by 5-formyltetrahydrofolate cyclo-ligase: DVS28_a2158, DVS28_a3991.
- 5,10-Methenyltetrahydrofolate => Tetrahydrofolate. 5'-Phosphoribosylglycinamide + 5,10-Methenyltetrahydrofolate + H2O <=> 5'-Phosphoribosyl-N-formylglycinamide + Tetrahydrofolate (R04326, EC 2.1.2.2). Catalysed by phosphoribosylglycinamide formyltransferase 1: DVS28_a0835.
- 10-Formyltetrahydrofolate => Tetrahydrofolate. 10-Formyltetrahydrofolate + H2O <=> Formate + Tetrahydrofolate (R00944, EC 3.5.1.10). Catalysed by formyltetrahydrofolate deformylase: DVS28_a4852.
- 10-Formyltetrahydrofolate <=> Tetrahydrofolate. 10-Formyltetrahydrofolate + 5'-Phosphoribosylglycinamide <=> Tetrahydrofolate + 5'-Phosphoribosyl-N-formylglycinamide (R04325, EC 2.1.2.2). Catalysed by phosphoribosylglycinamide formyltransferase 1: DVS28_a0835.
- 10-Formyltetrahydrofolate <=> Tetrahydrofolate. 10-Formyltetrahydrofolate + 1-(5'-Phosphoribosyl)-5-amino-4-imidazolecarboxamide <=> Tetrahydrofolate + 1-(5'-Phosphoribosyl)-5-formamido-4-imidazolecarboxamide (R04560, EC 2.1.2.3). Catalysed by phosphoribosylaminoimidazolecarboxamide formyltransferase / IMP cyclohydrolase: DVS28_a0836.

Other genes on the map
- DVS28_a3023: Glycine dehydrogenase [decarboxylating] (glycine cleavage system P protein) [K00281; EC 1.4.4.2]
- DVS28_a2273: Dihydrolipoamide dehydrogenase of branched-chain alpha-keto acid dehydrogenase [K00382; EC 1.8.1.4]
- DVS28_a3600: Dihydrolipoamide dehydrogenase of branched-chain alpha-keto acid dehydrogenase [K00382; EC 1.8.1.4]

Modules complete in this genome
- Methionine degradation (M00035)
- Glycine cleavage system (M00621)
